Organism: Lotus japonicus
Source: MapMan bin assignment (MapMan store resource 543)

Genes assigned to this bin (1):
- lotjagi6g1v0338600

MapMan bin: Lipid metabolism > sphingolipid metabolism > sphingolipid phosphorylation > sphingosine kinase
Identifier: 5.4.5.2
Parent bin: Lipid metabolism > sphingolipid metabolism > sphingolipid phosphorylation
